Polypeptide chain elongation in Candidatus Pseudothioglobus singularis PS1

Class: Protein biosynthesis. Proteins placed by automatic annotation (unreviewed entries).

Other members. Genes: efp (W908_01230, A0A0M3T1P2)
